AMP biosynthesis via de novo pathway in Pseudolabrys taiwanensis

Class: Purine metabolism. Proteins placed by automatic annotation (unreviewed entries).

Sub-pathway: AMP from IMP
Step 1 of 2: adenylosuccinate synthase (EC 6.3.4.4). Genes: purA (DW352_12820, A0A345ZWL8)
  IMP + L-aspartate + GTP = N(6)-(1,2-dicarboxyethyl)-AMP + GDP + phosphate + 2 H(+) [RHEA:15753]
Step 2 of 2: adenylosuccinate lyase (EC 4.3.2.2). Genes: DW352_01405 (A0A345ZQU1)
  N(6)-(1,2-dicarboxyethyl)-AMP = fumarate + AMP [RHEA:16853]
  (2S)-2-[5-amino-1-(5-phospho-beta-D-ribosyl)imidazole-4-carboxamido]succinate = 5-amino-1-(5-phospho-beta-D-ribosyl)imidazole-4-carboxamide + fumarate [RHEA:23920]

Not placed at a step:
Other members. Genes: pcaB (DW352_19425, A0A346A002)
